# D-Amino acid metabolism - Mycolicibacterium rufum
KEGG pathway mrf00470
Organism: Mycolicibacterium rufum (Prokaryotes > Bacteria > Actinomycetota > Mycolicibacterium)
Derived from the reference map by orthology, which does not show that the pathway is active here.
Class: Metabolism > Metabolism of other amino acids

Reactions
2,5-Dioxopentanoate => 2-Oxoglutarate. 2,5-Dioxopentanoate + NADP+ + H2O <=> 2-Oxoglutarate + NADPH + H+ (R00264, EC 1.2.1.26). Catalysed by 2,5-dioxopentanoate dehydrogenase: MJO55_04130.
D-Arginine => D-Ornithine. D-Arginine + H2O <=> D-Ornithine + Urea (R02458, EC 3.5.3.10). Catalysed by guanidinobutyrase / D-arginase: speB (MJO55_04710), speB (MJO55_20505).
L-Arginine <=> D-Arginine (R00567, EC 5.1.1.10). Catalysed by amino-acid racemase: MJO55_04465.
L-Alanine <=> D-Alanine (R00401, EC 5.1.1.1). Catalysed by alanine racemase: alr (MJO55_05960).
D-Alanine => D-Alanyl-D-alanine. ATP + 2 D-Alanine <=> ADP + Orthophosphate + D-Alanyl-D-alanine (R01150, EC 6.3.2.4). Catalysed by D-alanine-D-alanine ligase: MJO55_00775, MJO55_09670.
L-Glutamine <=> D-Glutamine (R00579, EC 5.1.1.10). Catalysed by amino-acid racemase: MJO55_04465.
D-Glutamine => D-Glutamate. D-Glutamine + H2O <=> D-Glutamate + Ammonia (R01579, EC 3.5.1.2). Catalysed by phosphoribosylformylglycinamidine synthase subunit PurQ / glutaminase: purQ (MJO55_23345).
D-Glutamate => UDP-N-acetylmuramoyl-L-alanyl-D-glutamate. ATP + UDP-N-acetylmuramoyl-L-alanine + D-Glutamate <=> ADP + Orthophosphate + UDP-N-acetylmuramoyl-L-alanyl-D-glutamate (R02783, EC 6.3.2.9). Catalysed by UDP-N-acetylmuramoylalanine--D-glutamate ligase: murD (MJO55_16400).
L-Glutamate <=> D-Glutamate (R00260, EC 5.1.1.3). Catalysed by glutamate racemase: murI (MJO55_19460).
L-Serine <=> D-Serine (R00589, EC 5.1.1.10). Catalysed by amino-acid racemase: MJO55_04465.
L-Ornithine <=> D-Ornithine (R00672, EC 5.1.1.10). Catalysed by amino-acid racemase: MJO55_04465.
D-Phenylalanine => Phenylpyruvate. D-Phenylalanine + H2O + Quinone <=> Phenylpyruvate + Ammonia + Hydroquinone (R01374, EC 1.4.5.1). Catalysed by D-amino-acid dehydrogenase: MJO55_21780.
L-Cysteine <=> D-Cysteine (R00903, EC 5.1.1.10). Catalysed by amino-acid racemase: MJO55_04465.
LL-2,6-Diaminoheptanedioate <=> meso-2,6-Diaminoheptanedioate (R02735, EC 5.1.1.7). Catalysed by diaminopimelate epimerase: dapF (MJO55_10950).
meso-2,6-Diaminoheptanedioate => L-Lysine. meso-2,6-Diaminoheptanedioate <=> L-Lysine + CO2 (R00451, EC 4.1.1.20). Catalysed by diaminopimelate decarboxylase: lysA (MJO55_19715).
L-Lysine <=> D-Lysine (R00460, EC 5.1.1.10). Catalysed by amino-acid racemase: MJO55_04465.
